Glyoxylate Metabolism in Planomicrobium glaciei CGMCC 1 6846
Subsystem of EMBL GEMs Planomicrobium glaciei CGMCC 1 6846, a genome-scale metabolic model of Planomicrobium glaciei CGMCC 1 6846. It holds 4 reactions and 3 genes.
The model file names no subsystems; reactions are grouped by the subsystem or pathway that their identifiers have in BiGG, VMH, KEGG or MetaCyc, so a group may be only a fragment of its pathway.

- ATP + (R)-Glycerate → 3-Phospho-D-glycerate + ADP + H+ in the cytosol. Glycerate kinase (EC 2.7.1.31), encoded by WP_074508936.1 or WP_074509069.1.
- Glyoxylate + H+ + NADH → Glycolate + NAD+ in the cytosol. Glycolate dehydrogenase (NAD) (EC 1.1.1.79), encoded by WP_074510839.1.
- Glyoxylate + H+ + NADPH → Glycolate + NADP+ in the cytosol. Glycolate dehydrogenase (NADP) (EC 1.1.1.79), encoded by WP_074510839.1.
- ATP + CoA + Oxalate → AMP + Oxalyl-CoA + Diphosphate in the cytosol. OXACOAL (EC 6.2.1.8), no gene assigned.

Genes: WP_074508936.1, WP_074509069.1, WP_074510839.1